FAD biosynthesis in Prevotella vespertina

Class: Cofactor biosynthesis. Proteins placed by automatic annotation (unreviewed entries).

Sub-pathway: FAD from FMN
Step 1 of 1: FAD synthase (EC 2.7.7.2); riboflavin kinase (EC 2.7.1.26). Genes: ribF (F0475_04545, A0A7C9HPZ9)
  FMN + ATP + H(+) = FAD + diphosphate [RHEA:17237]
  riboflavin + ATP = FMN + ADP + H(+) [RHEA:14357]
